Enzyme classification > EC_4 lyases
Tarenaya hassleriana, MapMan bin assignment (PLAZA 5.0)

Identifier: 50.4
Parent bin: Enzyme classification
Child terms with annotated genes: Enzyme classification > EC_4 lyases > EC_4.2 carbon-oxygen lyase (11); Enzyme classification > EC_4 lyases > EC_4.3 carbon-nitrogen lyase (14); Enzyme classification > EC_4 lyases > EC_4.4 carbon-sulfur lyase (3)

Enzyme classification > EC_4 lyases > EC_4.2 carbon-oxygen lyase (11):
- THA.LOC104827001
- THA.LOC104810004
- THA.LOC104804764
- THA.LOC104827486
- THA.LOC104805113
- THA.LOC104811351
- THA.LOC104822556
- THA.LOC104819499
- THA.LOC104826713
- THA.LOC104812660
- THA.LOC104818871

Enzyme classification > EC_4 lyases > EC_4.3 carbon-nitrogen lyase (14):
THA.LOC104802314 THA.LOC104803265 THA.LOC104803266 THA.LOC104804955 THA.LOC104806082 THA.LOC104808295 THA.LOC104810944 THA.LOC104812122 THA.LOC104816658 THA.LOC104816975 THA.LOC104821349 THA.LOC104821350 THA.LOC104824407 THA.LOC104824408

Enzyme classification > EC_4 lyases > EC_4.4 carbon-sulfur lyase (3):
THA.LOC104809435, THA.LOC104811506, THA.LOC104825267
